Reactions with no subsystem in Bacillus vietnamensis NBRC 101237
Subsystem of EMBL GEMs Bacillus vietnamensis NBRC 101237, a genome-scale metabolic model of Bacillus vietnamensis NBRC 101237. It holds 17 reactions and 17 genes.

1. 3 hydroxyacyl CoA dehydratase  3 hydroxydodecanoyl CoA (ECOAH5_2)
   (S)-3-Hydroxydodecanoyl-CoA <-> H2O + Trans Dodec 2 enoyl CoA  (cytosol)
   Genes: BN987_RS02990 or BN987_RS16175

2. NAD(P)H-flavin oxidoreductase (FLDO), EC 1.5.1.39
   Reduced FMN + NADP+ -> FMN + H+ + NADPH  (cytosol)
   Genes: WP_061810940.1

3. Ferredoxin : nadp reductase (FRNDPR2r_1)
   H+ + NADH + 2 NADP+ + Ferredoxin (reduced form 4:2) -> NAD+ + 2 NADPH + Ferredoxin (oxidized form 4:2)  (cytosol)
   Genes: BN987_RS09335

4. Glutathione peroxidase (GTHPe_1)
   Oxidized glutathione + 2 H2O <-> 2 Reduced glutathione + Hydrogen peroxide  (extracellular space)
   Genes: WP_061811518.1

5. 3 hydroxyacyl CoA dehydrogenase  acetoacetyl CoA (HACD1_2)
   Acetoacetyl-CoA + H+ + NADH <-> NAD+ + S 3 Hydroxybutyryl CoA  (cytosol)
   Genes: WP_061810867.1 or WP_082804684.1

6. 3 hydroxyacyl CoA dehydratase  3 hydroxybutanoyl CoA (ECOAH1_2)
   S 3 Hydroxybutyryl CoA <-> Crotonoyl-CoA + H2O  (cytosol)
   Genes: BN987_RS02990 or BN987_RS16175

7. IMP cyclohydrolase (ICH), EC 3.5.4.10
   5-Formamido-1-(5-phospho-D-ribosyl)imidazole-4-carboxamide -> H2O + IMP  (cytosol)
   Genes: WP_061810348.1

8. Methylmalonate semialdehyde dehydrogenase (MMSAD1_1)
   CoA + NAD+ + 2R 2 Methyl 3 oxopropanoate -> CO2 + NADH + Propanoyl-CoA  (cytosol)
   Genes: WP_061810740.1

9. Nicotinate phosphoribosyltransferase (NCTPPRT)
   Nicotinate D-ribonucleotide + Diphosphate <-> H+ + Nicotinate + 5-Phospho-alpha-D-ribose 1-diphosphate  (cytosol)
   Genes: WP_061810897.1

10. Phosphoglycerate kinase (PGK_1)
   3-Phospho-D-glyceroyl phosphate + ADP <-> 3-Phospho-D-glycerate + ATP  (cytosol)
   Genes: BN987_RS18240

11. Phosphoglycerate mutase (PGM_1), EC 5.4.2.12
   3-Phospho-D-glycerate <-> D-Glycerate 2-phosphate  (cytosol)
   Genes: gpmI or WP_061809698.1

12. SCYSSL (SCYSSL_1)
   2 Reduced glutathione + S-Sulfo-L-cysteine <-> L-Cysteine + Oxidized glutathione + H+ + Sulfite  (cytosol)

13. O succinylhomoserine lyase  L cysteine (SHSL1_1)
   L-Cysteine + O-Succinyl-L-homoserine -> H+ + Succinate + L Cystathionine  (cytosol)
   Genes: BN987_RS09025

14. Cystathionine g lyase (CYSTGL_1)
   H2O + L Cystathionine -> 2-Oxobutanoate + L-Cysteine + Ammonium  (cytosol)
   Genes: BN987_RS03720

15. Biomass reaction (Growth)
   0.000215957 10-Formyltetrahydrofolate + 0.497466 L-Alanine + 0.000215957 S-Adenosyl-L-methionine + 0.286451 L-Arginine + 0.233442 L-Asparagine + 0.233442 L-Aspartate + 52.4155 ATP + 0.00504062 Calcium + 0.00504062 Chloride + 0.000557809 CoA + 9.68419e-05 Co2+ + 0.129292 CTP + 0.000686609 Cu2+ + 0.0886878 L-Cysteine + 0.0253397 DATP + 0.0261638 DCTP + 0.0261638 DGTP + 0.0253397 DTTP + 0.000215957 FAD + 0.00650293 Fe2+ + 0.00756142 Fe3+ + 0.254849 L-Glutamine + 0.254849 L-Glutamate + 0.59329 Glycine + 0.208303 GTP + 47.0666 H2O + 0.0917461 L-Histidine + 0.281354 L-Isoleucine + 0.189029 Potassium + 0.436303 L-Leucine + 0.332324 L-Lysine + 0.148832 L-Methionine + 0.00840103 Magnesium + 0.000215957 5,10-Methylenetetrahydrofolate + 0.000669178 Mn2+ + 9.68419e-05 Menaquinol 8 + 0.00177318 NAD+ + 0.000432883 NADP+ + 0.179414 L-Phenylalanine + 0.214074 L-Proline + 0.000215957 Pyridoxal 5'-phosphate + 0.000215957 Riboflavin + 0.208977 L-Serine + 0.004201 Sulfate + 0.000215957 5,6,7,8-Tetrahydrofolate + 0.000215957 Thiamine diphosphate + 0.245675 L-Threonine + 0.0550478 L-Tryptophan + 0.133541 L-Tyrosine + 0.0968419 Undecaprenyl-diphospho-N-acetylmuramoyl-(N-acetylglucosamine)-L-ala-D-glu-meso-2,6-diaminopimeloyl-D-ala-D-ala + 0.139553 UTP + 0.409798 L-Valine + 0.000330231 Zinc -> 52.2462 ADP + 52.2462 H+ + 52.242 Phosphate + 0.749462 Diphosphate  (cytosol)

16. Cystathionine b lyase (CYSTL_1)
   H2O + L Cystathionine -> L-Homocysteine + Ammonium + Pyruvate  (cytosol)
   Genes: WP_061810240.1

17. Cystathionine b synthase (CYSTS_2)
   L-Homocysteine + L-Serine -> H2O + L Cystathionine  (cytosol)
   Genes: BN987_RS03715